Organism: Pedobacter ginsengisoli. Proteins placed by automatic annotation (unreviewed entries).

Sub-pathway: AMP from IMP
Step 1 of 2: adenylosuccinate synthase (EC 6.3.4.4). Genes: purA (CPT03_00425, A0A2D1U0A9)
  IMP + L-aspartate + GTP = N(6)-(1,2-dicarboxyethyl)-AMP + GDP + phosphate + 2 H(+) [RHEA:15753]
Step 2 of 2: adenylosuccinate lyase (EC 4.3.2.2). Genes: CPT03_02970 (A0A2D1U1L2)
  (2S)-2-[5-amino-1-(5-phospho-beta-D-ribosyl)imidazole-4-carboxamido]succinate = 5-amino-1-(5-phospho-beta-D-ribosyl)imidazole-4-carboxamide + fumarate [RHEA:23920]
  N(6)-(1,2-dicarboxyethyl)-AMP = fumarate + AMP [RHEA:16853]

Pathway: AMP biosynthesis via de novo pathway (purine metabolism) in Pedobacter ginsengisoli.
